Organism: Panicum hallii ("FIL2")

Inferred computationally, by protein orthology, from the curated rice pathway; names of forms and residue numbers follow that pathway's proteins.

Steps in order:

1. Conversion of G6P to F6P
Outputs: Fru(6)P
Takes place in: cytosol
Enzyme or catalyst: glucose 6-phosphate isomerases, glucose-6-phosphate isomerase activity (EC 5.3.1.9)
Where:
  Fru(6)P = beta-D-fructofuranose 6-phosphate(2-)
  glucose 6-phosphate isomerases = any of GQ55_9G065100, GQ55_2G284800
Followed by: step 2
Leads on, in another pathway, to: mannose-6-phosphate->fructose-6-phosphate

2. Conversion of F6P to M6P
Reaction: Fru(6)P → Man6P
Takes place in: cytosol
Enzyme or catalyst: mannose-6-phosphate isomerase, mannose-6-phosphate isomerase activity (EC 5.3.1.8)
Where:
  Man6P = D-mannopyranose 6-phosphate(2-)
  mannose-6-phosphate isomerase = any of GQ55_5G462000, GQ55_8G221000
Follows, from another pathway: Mannokinase
Followed by: step 3

3. Conversion of M6P to M1P
Reaction: Man6P → alpha-D-mannose 1-phosphate
Takes place in: cytosol
Enzyme or catalyst: GQ55_7G335600, phosphomannomutase activity (EC 5.4.2.8)
Follows, from another pathway: Mannokinase
Followed by: step 4

4. Conversion of M1P to GDP-mannose
Reaction: alpha-D-mannose 1-phosphate + GTP → GDP-Man + PPi
Takes place in: cytosol
Enzyme or catalyst: mannose-1-phosphate guanylyltransferase, mannose-1-phosphate guanylyltransferase (GTP) activity (EC 2.7.7.13)
Where:
  GDP-Man = GDP-alpha-D-mannose(2-)
  mannose-1-phosphate guanylyltransferase = any of GQ55_5G093300, GQ55_9G528700
Followed by: step 5

5. Conversion of GDP-mannose to GDP-galactose
Reaction: GDP-Man → GDP-L-galactose
Takes place in: cytosol
Enzyme or catalyst: Homologues of GDP-D-mannose-3,5-epimerase, GDP-mannose 3,5-epimerase activity (EC 5.1.3.18)
Where:
  Homologues of GDP-D-mannose-3,5-epimerase = any of GQ55_6G036000, GQ55_9G246600

6. Conversion of G1P to L-Gal
Reaction: alpha-L-galactose-1-phosphate [cytosol] + H2O → L-galactose [cytosol] + Pi [cytosol]
Enzyme or catalyst: GQ55_9G170500 [cytosol], L-galactose-1-phosphate phosphatase activity
Where:
  alpha-L-galactose-1-phosphate = beta-L-galactose 1-phosphate
  L-galactose = alpha-L-galactose
Followed by: step 7

7. Conversion of L-Gal to L-galactono-1,4-lactone
Reaction: NAD+ + L-galactose → NADH + H+ + L-galactono-1,4-lactone
Takes place in: cytosol
Enzyme or catalyst: GQ55_3G407000, L-galactose dehydrogenase activity (EC 1.1.1.316)
Followed by: step 8

8. Formation of ascorbate from L-galactono-1,4-lactone
Reaction: 2 ferricytochrome c [mitochondrial inner membrane] + L-galactono-1,4-lactone [cytosol] → 2 ferrocytochrome c [mitochondrial inner membrane] + 3 H+ [mitochondrial intermembrane space] + AscH- [cytosol]
Enzyme or catalyst: Homologues of FAD-binding and arabino-lactone oxidase domains containing protein [mitochondrial inner membrane], galactonolactone dehydrogenase activity (EC 1.3.2.3)
Where:
  AscH- = L-ascorbate
  Homologues of FAD-binding and arabino-lactone oxidase domains containing protein = any of GQ55_8G026500, GQ55_3G024600

Genes (13): GQ55_2G284800, GQ55_3G024600, GQ55_3G407000, GQ55_5G093300, GQ55_5G462000, GQ55_6G036000, GQ55_7G335600, GQ55_8G026500, GQ55_8G221000, GQ55_9G065100, GQ55_9G170500, GQ55_9G246600, GQ55_9G528700

Pathway: Ascorbate biosynthesis
Plant Reactome R-PHA-1119410; GO: L-ascorbic acid biosynthetic process (GO:0019853)

Parent pathway: Cofactor biosyntheses